Glycine biosynthesis in Hoyosella altamirensis

Class: Amino-acid biosynthesis. Proteins placed by automatic annotation (unreviewed entries).

Sub-pathway: glycine from L-serine
Step 1 of 1: glycine hydroxymethyltransferase (EC 2.1.2.1). Genes: glyA (FHU29_000472, A0A839RIJ3), glyA (FHU29_000597, A0A839RJA0), glyA (FHU29_003655, A0A839RSR3)
  (6R)-5,10-methylene-5,6,7,8-tetrahydrofolate + glycine + H2O = (6S)-5,6,7,8-tetrahydrofolate + L-serine [RHEA:15481]
